tRNA modification in Tsuneonella mangrovi C9-11

Genome GCF_002269345.1 (Alphaproteobacteria); 33 of 67 orthologous groups present.

- DusA, tRNA-dihydrouridine synthase (COG0042; EC 1.3.1.91): CJO11_RS01060 (WP_095011045.1, 338 aa)
  (1) 5,6-dihydrouridine(20) in tRNA + NADP(+) = uridine(20) in tRNA + NADPH + H(+). (2) 5,6-dihydrouridine(20) in tRNA + NAD(+) = uridine(20) in tRNA + NADH + H(+)
- MiaA, tRNA A37 N6-isopentenylltransferase MiaA (COG0324; EC 2.5.1.75): CJO11_RS00745 (WP_095010990.1, 323 aa)
  adenosine(37) in tRNA + dimethylallyl diphosphate = N(6)-dimethylallyladenosine(37) in tRNA + diphosphate
- MiaB, tRNA A37 methylthiotransferase MiaB (COG0621; EC 2.8.4.3): CJO11_RS02345 (WP_095011266.1, 444 aa), CJO11_RS05750 (WP_095011859.1, 391 aa), CJO11_RS11940 (WP_095012908.1, 458 aa)
  N(6)-dimethylallyladenosine(37) in tRNA + (sulfur carrier)-SH + AH2 + 2 S-adenosyl-L-methionine = 2-methylsulfanyl-N(6)-dimethylallyladenosine(37) in tRNA + (sulfur carrier)-H + 5'-deoxyadenosine + L-methionine + A + S-adenosyl-L-homocysteine + 2 H(+)
- TsaB, tRNA A37 threonylcarbamoyladenosine modification protein TsaB (COG1214): CJO11_RS02320 (WP_095011261.1, 203 aa)
- TsaC, tRNA A37 threonylcarbamoyladenosine synthetase subunit TsaC/SUA5/YrdC (COG0009; EC 2.7.7.87): CJO11_RS08420 (WP_095012311.1, 313 aa)
  L-threonine + hydrogencarbonate + ATP = L-threonylcarbamoyladenylate + diphosphate + H2O
- TsaD, tRNA A37 threonylcarbamoyltransferase TsaD (COG0533; EC 2.3.1.234): CJO11_RS10945 (WP_095012737.1, 344 aa)
  L-threonylcarbamoyladenylate + adenosine(37) in tRNA = N(6)-L-threonylcarbamoyladenosine(37) in tRNA + AMP + H(+)
- TsaE, tRNA A37 threonylcarbamoyladenosine biosynthesis protein TsaE (COG0802): CJO11_RS01980 (WP_095011208.1, 145 aa)
- TrmB, tRNA G46 N7-methylase TrmB (COG0220; EC 2.1.1.33): CJO11_RS07530 (WP_095012163.1, 232 aa)
  guanosine(46) in tRNA + S-adenosyl-L-methionine = N(7)-methylguanosine(46) in tRNA + S-adenosyl-L-homocysteine
- TrmD, tRNA G37 N-methylase TrmD (COG0336; EC 2.1.1.228): CJO11_RS02610 (WP_095011316.1, 248 aa)
  guanosine(37) in tRNA + S-adenosyl-L-methionine = N(1)-methylguanosine(37) in tRNA + S-adenosyl-L-homocysteine + H(+)
- MnmA, tRNA U34 2-thiouridine synthase MnmA/TrmU, contains the PP-loop ATPase domain (COG0482; EC 2.8.1.13): CJO11_RS08135 (WP_095012263.1, 391 aa)
  S-sulfanyl-L-cysteinyl-[protein] + uridine(34) in tRNA + AH2 + ATP = 2-thiouridine(34) in tRNA + L-cysteinyl-[protein] + A + AMP + diphosphate + H(+)
- MnmE, tRNA U34 5-carboxymethylaminomethyl modifying GTPase MnmE/TrmE (COG0486): CJO11_RS08490 (WP_095013310.1, 423 aa)
- MnmG, tRNA U34 5-carboxymethylaminomethyl modifying enzyme MnmG/GidA (COG0445): CJO11_RS08485 (WP_095013309.1, 616 aa)
- PcnB, tRNA nucleotidyltransferase/poly(A) polymerase (COG0617; EC 2.7.7.72): CJO11_RS03820 (WP_095011526.1, 391 aa)
  a tRNA precursor + 2 CTP + ATP = a tRNA with a 3' CCA end + 3 diphosphate
- QueA, S-adenosylmethionine:tRNA-ribosyltransferase-isomerase (queuine synthetase) (COG0809; EC 2.4.99.17): CJO11_RS00800 (WP_095011000.1, 343 aa)
  7-aminomethyl-7-carbaguanosine(34) in tRNA + S-adenosyl-L-methionine = epoxyqueuosine(34) in tRNA + adenine + L-methionine + 2 H(+)
- QueC, 7-cyano-7-deazaguanine synthase (queuosine biosynthesis) (COG0603; EC 6.3.4.20): CJO11_RS07650 (WP_095012183.1, 232 aa)
  7-carboxy-7-carbaguanine + NH4(+) + 2 ATP = 7-cyano-7-carbaguanine + 2 AMP + 2 diphosphate + 2 H(+)
- QueE, 7-carboxy-7-deazaguanine synthase NrdG/QueE (COG0602; EC:4.3.99.3): CJO11_RS11165 (WP_095012777.1, 244 aa)
  6-carboxy-5,6,7,8-tetrahydropterin + H(+) = 7-carboxy-7-carbaguanine + NH4(+)
- QueFC, NADPH-dependent 7-cyano-7-deazaguanine reductase QueF, C-terminal domain (COG0780; EC 1.7.1.13): CJO11_RS03950 (WP_095013200.1, 152 aa)
  7-aminomethyl-7-carbaguanine + 2 NADP(+) = 7-cyano-7-carbaguanine + 2 NADPH + 3 H(+)
- QueG, Epoxyqueuosine reductase QueG (queuosine biosynthesis) (COG1600; EC 1.17.99.6): CJO11_RS08175 (WP_240504371.1, 350 aa)
  epoxyqueuosine(34) in tRNA + AH2 = queuosine(34) in tRNA + A + H2O
- SpoU, tRNA G18 (ribose-2'-O)-methylase SpoU (COG0566; EC 2.1.1.34): CJO11_RS05915 (WP_095011889.1, 268 aa), CJO11_RS12855 (WP_095013064.1, 273 aa)
  guanosine(18) in tRNA + S-adenosyl-L-methionine = 2'-O-methylguanosine(18) in tRNA + S-adenosyl-L-homocysteine + H(+)
- TadA, tRNA(Arg) A34 adenosine deaminase TadA (COG0590; EC 3.5.4.33): CJO11_RS08730 (WP_095012360.1, 151 aa)
  adenosine(34) in tRNA + H2O + H(+) = inosine(34) in tRNA + NH4(+)
- RluF, tRNA(Tyr)-35 pseudouridylate synthase RluF (COG1187): CJO11_RS02790 (WP_095011347.1, 253 aa)
- Tgt, Queuine/archaeosine tRNA-ribosyltransferase (COG0343; EC 2.4.2.29): CJO11_RS00820 (WP_095011003.1, 373 aa)
  7-aminomethyl-7-carbaguanine + guanosine(34) in tRNA = 7-aminomethyl-7-carbaguanosine(34) in tRNA + guanine
- TilS, tRNA(Ile)-lysidine synthase TilS/MesJ or tRNA-C32 2-thiocytidine synthase TtcA (COG0037; EC 6.3.4.19;EC 2.8.1.-): CJO11_RS06385 (WP_095011965.1, 288 aa)
  cytidine(34) in tRNA(Ile2) + L-lysine + ATP = lysidine(34) in tRNA(Ile2) + AMP + diphosphate + H(+)
- Trm4, tRNA-C34 or C48 C5-methylase Trm4/Trm9 (COG0144; EC:2.1.1.229;EC 2.1.1.-): CJO11_RS01820 (WP_095011180.1, 393 aa), CJO11_RS07095 (WP_095012086.1, 410 aa)
  5-(carboxymethyl)uridine(34) in tRNA + S-adenosyl-L-methionine = 5-(2-methoxy-2-oxoethyl)uridine(34) in tRNA + S-adenosyl-L-homocysteine
- Trm7, tRNA-C32/G34 (ribose-2'-O)-methylase Trm7 (COG0293; EC 2.1.1.205): CJO11_RS02830 (WP_095011353.1, 221 aa)
  cytidine(32)/guanosine(34) in tRNA + 2 S-adenosyl-L-methionine = 2'-O-methylcytidine(32)/2'-O-methylguanosine(34) in tRNA + 2 S-adenosyl-L-homocysteine + 2 H(+)
- TrmA, tRNA/tmRNA/rRNA uracil-C5-methylase, TrmA/RlmC/RlmD family (COG2265; EC 2.1.1.35;EC 2.1.1.189;EC 2.1.1.190): CJO11_RS00545 (WP_095010954.1, 396 aa)
  uridine(54) in tRNA + S-adenosyl-L-methionine = 5-methyluridine(54) in tRNA + S-adenosyl-L-homocysteine + H(+); uridine(747) in 23S rRNA + S-adenosyl-L-methionine = 5-methyluridine(747) in 23S rRNA + S-adenosyl-L-homocysteine + H(+); uridine(1939) in 23S rRNA + S-adenosyl-L-methionine = 5-methyluridine(1939) in 23S rRNA + S-adenosyl-L-homocysteine + H(+)
- TrmFO, Folate-dependent tRNA-U54 methylase TrmFO/GidA (COG1206; EC 2.1.1.74): CJO11_RS01115 (WP_095011056.1, 450 aa)
  (1) uridine(54) in tRNA + (6R)-5,10-methylene-5,6,7,8-tetrahydrofolate + NADH + H(+) = 5-methyluridine(54) in tRNA + (6S)-5,6,7,8-tetrahydrofolate + NAD(+). (2) uridine(54) in tRNA + (6R)-5,10-methylene-5,6,7,8-tetrahydrofolate + NADPH + H(+) = 5-methyluridine(54) in tRNA + (6S)-5,6,7,8-tetrahydrofolate + NADP(+)
- TrmJ, tRNA-C32,U32 (ribose-2'-O)-methylase TrmJ or a related methyltransferase (COG0565; EC 2.1.1.200): CJO11_RS00845 (WP_095011008.1, 241 aa)
  (1) cytidine(32) in tRNA + S-adenosyl-L-methionine = 2'-O-methylcytidine(32) in tRNA + S-adenosyl-L-homocysteine + H(+). (2) uridine(32) in tRNA + S-adenosyl-L-methionine = 2'-O-methyluridine(32) in tRNA + S-adenosyl-L-homocysteine + H(+)
- Dcm, tRNA-C38 C5-methylase DNMT2/TRDMT1 (COG0270; EC 2.1.1.204): CJO11_RS02425 (WP_240504531.1, 338 aa)
  cytidine(38) in tRNA + S-adenosyl-L-methionine = 5-methylcytidine(38) in tRNA + S-adenosyl-L-homocysteine + H(+)
- CmoM, tRNA-U34 5-carboxymethoxyuridine methylase CmoM (COG2227; EC:2.1.1.-): CJO11_RS02495 (WP_095011293.1, 201 aa), CJO11_RS12135 (WP_095012936.1, 239 aa), CJO11_RS12415 (WP_095012984.1, 253 aa)
- TapT, tRNA-U47 aminocarboxypropyltransferase TapT (COG1187; EC:2.5.1.25): CJO11_RS02790 (WP_095011347.1, 253 aa)
  a uridine in tRNA + S-adenosyl-L-methionine = a 3-[(3S)-3-amino-3-carboxypropyl]uridine in tRNA + S-methyl-5'-thioadenosine + H(+)
- TruA, tRNA-U38,U39,U40 pseudouridine synthase TruA (COG0101; EC 5.4.99.12): CJO11_RS12820 (WP_095013057.1, 246 aa)
  uridine(38/39/40) in tRNA = pseudouridine(38/39/40) in tRNA
- TruB, tRNA-U55 pseudouridine synthase TruB (COG0130; EC 5.4.99.25): CJO11_RS10190 (WP_095012615.1, 337 aa)
  uridine(55) in tRNA = pseudouridine(55) in tRNA
Not found in this genome: MiaE (COG4445), TcdA (COG1179), Bud32 (COG3642), Pcc1 (COG2892), Trm11 (COG1041), MnmC (COG4121), QueD (COG0720), CCA1 (COG1746), Cgi121 (COG1617), Gcd14 (COG2519), Pus10 (COG1258), SEN2 (COG1676), SelU (COG2603), Tan1 (COG1818), Thg1 (COG4021), TiaS (COG1571), TmcA (COG1444), TmcAL (COG1323), Trl1 (COG5324), Trm5 (COG2520), CmoB (COG0500), TrmK (COG2384), TrmL (COG0219), TrmN6 (COG4123), TrmO (COG1720), TrmR (COG4122), TrmY (COG1901), Trm1 (COG1867), Trm10 (COG2419), Trm14 (COG0116), TruD (COG0585), Tyw1 (COG0731), Tyw3 (COG1590),  (COG2117)
